Reactions with no subsystem in Actinomyces massiliensis F0489
Subsystem of AGORA2 Actinomyces massiliensis F0489, a genome-scale metabolic model of Actinomyces massiliensis F0489, version 2.01. It holds 13 reactions and 32 genes.

reaction | equation | compartment | EC | gene rule | PMID
ATP synthase (four protons for one ATP) | ADP [cytosol] + 4 H+ [extracellular space] + phosphate [cytosol] => ATP [cytosol] + H2O [cytosol] + 3 H+ [cytosol] | several | 3.6.3.14 | HMPREF1318_RS10415 and HMPREF1318_RS10400 and HMPREF1318_RS10410 and unknown genes and HMPREF1318_RS10395 and HMPREF1318_RS10405 and unknown genes | -
cytochrome oxidase bd (ubiquinol-8: 2 protons) | 2 H+ [cytosol] + 0.5 O2 [cytosol] + Ubiquinol-8 [cytosol] => H2O [cytosol] + 2 H+ [extracellular space] + Ubiquinone-8 [cytosol] | several | 1.10.3.14 | (HMPREF1318_RS11245 and HMPREF1318_RS11240) or unknown genes and HMPREF1318_RS06885 and unknown genes and HMPREF1318_RS11235 and unknown genes and HMPREF1318_RS11230) | -
ferredoxin oxidoreductase | Reduced ferredoxin + NADP+ <=> Oxidized ferredoxin + H+ + NADPH | cytosol | 1.18.1.2 | HMPREF1318_RS08710 | -
hydrogenase (ubiquinone-8: 2 protons) | Hydrogen [cytosol] + 2 H+ [cytosol] + Ubiquinone-8 [cytosol] => 2 H+ [extracellular space] + Ubiquinol-8 [cytosol] | several | 1.12.99.6 | unknown genes and HMPREF1318_RS11245 and unknown gene | -
NADH dehydrogenase (ubiquinone-8 ) | H+ + NADH + Ubiquinone-8 => NAD+ + Ubiquinol-8 | cytosol | 1.6.5.3 | HMPREF1318_RS03410 or HMPREF1318_RS10965 | -
NADH dehydrogenase (ubiquinone-8 & 3.5 protons) | 4.5 H+ [cytosol] + NADH [cytosol] + Ubiquinone-8 [cytosol] => 3.5 H+ [extracellular space] + NAD+ [cytosol] + Ubiquinol-8 [cytosol] | several | 1.6.5.3 | HMPREF1318_RS14260 and HMPREF1318_RS14250 and HMPREF1318_RS06670 and HMPREF1318_RS06650 and HMPREF1318_RS14240 and HMPREF1318_RS06655 and HMPREF1318_RS14255 and HMPREF1318_RS06660 and HMPREF1318_RS06640 and HMPREF1318_RS06665 and HMPREF1318_RS14235 and HMPREF1318_RS14245 and HMPREF1318_RS06645 and HMPREF1318_RS14230 | -
NADH dehydrogenase (demethylmenaquinone-8 & 0 protons) | 2-Demethylmenaquinone 8 + H+ + NADH => 2-Demethylmenaquinol 8 + NAD+ | cytosol | 1.6.5.3 | HMPREF1318_RS10965 or HMPREF1318_RS03410 | -
Nitrate reductase (Ubiquinol-8) | 2 H+ [cytosol] + Nitrate [cytosol] + Ubiquinol-8 [cytosol] => H2O [cytosol] + 2 H+ [extracellular space] + Nitrite [cytosol] + Ubiquinone-8 [cytosol] | several | 1.7.99.4 | HMPREF1318_RS12845 and HMPREF1318_RS12830 and HMPREF1318_RS12840 and HMPREF1318_RS12835 | -
Cytochrome c nitrite reductase | 6 Ferricytochrome c + 2 H2O + Ammonium <=> 6 Ferrocytochrome C + 8 H+ + Nitrite | cytosol | 1.7.2.2 | HMPREF1318_RS01315 | -
cytochrome oxidase bd (menaquinol-8: 2 protons) | 2 H+ [cytosol] + Menaquinol 8 [cytosol] + 0.5 O2 [cytosol] => H2O [cytosol] + 2 H+ [extracellular space] + Menaquinone 8 [cytosol] | several | 1.10.3.12 | HMPREF1318_RS11245 or HMPREF1318_RS11240 or HMPREF1318_RS06885 | -
NADH dehydrogenase (menaquinone-8 & 0 protons) | H+ + Menaquinone 8 + NADH => Menaquinol 8 + NAD+ | cytosol | 1.6.5.3 | HMPREF1318_RS03410 or HMPREF1318_RS10965 | -
Nitrate reductase (Menaquinol-8) | 2 H+ [cytosol] + Menaquinol 8 [cytosol] + Nitrate [cytosol] => H2O [cytosol] + 2 H+ [extracellular space] + Menaquinone 8 [cytosol] + Nitrite [cytosol] | several | 1.7.99.4 | HMPREF1318_RS12835 and HMPREF1318_RS12845 and HMPREF1318_RS12840 and HMPREF1318_RS12830 | -
bio1 | 0.0030965 10-Formyltetrahydrofolate + 0.0030965 2-Demethylmenaquinone 8 + 0.0030965 5-Methyltetrahydrofolate + 0.0030965 acyl carrier protein + 0.025011 Peptidoglycan polymer (n subunits) + 0.0030965 Adenosylcobalamin + 0.42793 L-alanine + 0.0030965 S-Adenosyl-L-methionine + 0.2467 L-arginine + 0.20083 L-asparagine + 0.20083 L-aspartate + 40.1102 ATP + 0.0030965 calcium(2+) + 0.0030965 Chloride + 0.010648 cardiolipin (tetraoctadecanoyl, n-C18:0) + 0.010648 cardiolipin (14-methyl-hexadecanoyl, anteiso-C17) + 0.010648 cardiolipin (15-methyl-hexadecanoyl, iso-C17) + 0.0030965 CoA + 0.0030965 Co2+ + 0.084104 CTP + 0.0030965 Cu2+ + 0.076147 L-cysteine + 0.010348 dATP + 0.021688 dCTP + 0.021688 dGTP + DNA replication + 0.010348 dTTP + 0.0030965 FAD + 0.0030965 Fe2+ + 0.0030965 Fe3+ + 0.21909 L-glutamine + 0.21909 L-glutamate + 0.50987 Glycine + 0.001806 glycerol teichoic acid (n=45), linked, unsubstituted + 0.001806 glycerol teichoic acid (n=45), linked, D-ala substituted + 0.001806 glycerol teichoic acid (n=45), linked, glucose substituted + 0.0030965 Reduced glutathione + 0.13541 GTP + 35.5403 H2O + 0.079264 L-histidine + 0.2418 L-isoleucine + 0.0030965 potassium + 0.37539 L-leucine + 0.28544 L-lysine + 0.1278 L-methionine + 0.0030965 magnesium + 0.0030965 Mn2+ + 0.0030965 Menaquinone 8 + 0.0030965 NAD+ + 0.0030965 NADP+ + 0.010648 phosphatidylethanolamine (dioctadecanoyl, n-C18:0) + 0.010648 Phosphatidylethanolamine (14-methyl-hexadecanoyl, anteiso-C17) + 0.010648 Phosphatidylethanolamine (15-methyl-hexadecanoyl, iso-C17) + 0.010648 Phosphatidylglycerol (dioctadecanoyl, n-C18:0) + 0.010648 Phosphatidylglycerol (14-methyl-hexadecanoyl, anteiso-C17) + 0.010648 Phosphatidylglycerol (15-methyl-hexadecanoyl, iso-C17) + 0.15452 L-phenylalanine + 0.0030965 Protoheme + 0.18435 L-proline + Protein biosynthesis + 0.0030965 Putrescine + 0.0030965 Pyridoxal 5-phosphate + 0.0030965 Ubiquinone-8 + 0.0030965 Riboflavin + RNA transcription + 0.17946 L-serine + 0.0030965 Siroheme + 0.0030965 sulfate + 0.0030965 Spermidine + 0.001885 minor teichoic acid (acetylgalactosamine glucose phosphate, n=30) + 0.0030965 5,6,7,8-Tetrahydrofolate + 0.0030965 Thiamine diphosphate + 0.21107 L-threonine + 0.047202 L-tryptophan + 0.12068 L-tyrosine + 0.025011 Undecaprenyl diphosphate + 0.090832 UTP + 0.35223 L-valine + 0.0030965 Zinc => 0.025011 Peptidoglycan polymer (n-1 subunits) + 40 ADP + 0.0030965 apoprotein + Produced biomass + 0.0030965 Cobinamide + 0.0030965 5,6-Dimethylbenzimidazole + 40 H+ + 39.9969 phosphate + 0.48459 Diphosphate | cytosol | - | - | -